# Glyoxylate and dicarboxylate metabolism - Flagellimonas ulvae
KEGG pathway fue00630
Organism: Flagellimonas ulvae (Prokaryotes > Bacteria > Bacteroidota > Flagellimonas)
Derived from the reference map by orthology, which does not show that the pathway is active here.
Only part of this genome's gene assignments is listed here.
Class: Metabolism > Carbohydrate metabolism

Reactions:
Acetyl-CoA => Acetoacetyl-CoA. 2 Acetyl-CoA <=> CoA + Acetoacetyl-CoA (R00238, EC 2.3.1.9). Catalysed by acetyl-CoA C-acetyltransferase: ACOKFD_00885.
(R)-Methylmalonyl-CoA <=> Succinyl-CoA (R00833, EC 5.4.99.2). Catalysed by methylmalonyl-CoA mutase: scpA (ACOKFD_05735).
Glycine => Ammonia. Glycine + Tetrahydrofolate + NAD+ <=> 5,10-Methylenetetrahydrofolate + Ammonia + CO2 + NADH + H+ (R01221, EC 1.4.1.27). Catalysed by dihydrolipoyl dehydrogenase: lpdA (ACOKFD_00325), lpdA (ACOKFD_04060); glycine cleavage system T protein (aminomethyltransferase): gcvT (ACOKFD_00835).
Acetate => Acetyl-CoA. ATP + Acetate + CoA <=> AMP + Diphosphate + Acetyl-CoA (R00235, EC 6.2.1.1). Catalysed by acetyl-CoA synthetase: acs (ACOKFD_01855).
N-Formylderivatives => Formate. 10-Formyltetrahydrofolate + H2O <=> Formate + Tetrahydrofolate (R00944, EC 3.5.1.10). Catalysed by formyltetrahydrofolate deformylase: purU (ACOKFD_06740).
